Fatty acid biosynthesis in Haemonchus contortus
Subsystem of Haecon_GEMv0.2 (haecon-GEM), a genome-scale metabolic model of Haemonchus contortus. It holds 56 reactions and 8 genes.

- H2O + palmitoyl-CoA -> CoA + H+ + palmitate in the peroxisome. palmitoyl-CoA hydrolase (EC 3.1.2.2, 3.1.2.22), encoded by V3C99_003195 or V3C99_017659. PMID 10092594, 6151837.
- dodecanoyl-[ACP] + H2O -> [ACP] + H+ + lauric acid in the cytosol. dodecanoyl-[acyl-carrier-protein] hydrolase (EC 3.1.2.14, 3.1.2.21), encoded by V3C99_017408.
- [ACP] + acetyl-CoA -> acetyl-[ACP] + CoA in the cytosol. acetyl-CoA:[acyl-carrier-protein] S-acetyltransferase (EC 2.3.1.85), encoded by V3C99_017408. PMID 11750882, 4452359, 6137188, 7567999, 7834997, 8962082.
- [ACP] + malonyl-CoA -> CoA + malonyl-[ACP] in the cytosol. Malonyl-CoA:[acyl-carrier-protein] S-malonyltransferase (EC 2.3.1.85, 2.3.1.39), encoded by V3C99_012063 or V3C99_017408. PMID 11750882, 12882974, 4452359, 6137188, 7567999, 7834997, 8962082.
- H+ + hexadecanoyl-[ACP] + malonyl-[ACP] -> [ACP] + CO2 + 3-Oxostearoyl-ACP in the cytosol. 3-Oxoacyl-Acp Synthase, Mitochondrial Polyunsaturated Fatty Acid Biosynthesis (EC 2.3.1.85), encoded by V3C99_004091. PMID 11750882, 4452359, 6137188, 7567999, 7834997, 8962082.
- H+ + NADPH + 3-Oxostearoyl-ACP -> NADP+ + 3-Hydroxystearoyl-ACP in the cytosol. Fatty Acid Synthase Polyunsaturated Fatty Acid Biosynthesis (EC 2.3.1.85), encoded by V3C99_017408. PMID 11750882, 4452359, 6137188, 7567999, 7834997, 8962082.
- 3-Hydroxystearoyl-ACP -> H2O + (2E)-Octadecenoyl-ACP in the cytosol. Fatty Acid Synthase Polyunsaturated Fatty Acid Biosynthesis (EC 2.3.1.85), encoded by V3C99_017408. PMID 7567999.
- H+ + NADPH + (2E)-Octadecenoyl-ACP -> NADP+ + Stearoyl-ACP in the cytosol. Fatty Acid Synthase Polyunsaturated Fatty Acid Biosynthesis (EC 2.3.1.85), encoded by V3C99_017408. PMID 7567999.
- H2O + tetradecanoyl-[ACP] -> [ACP] + H+ + myristic acid in the cytosol. tetradecanoyl-[acyl-carrier protein] hydrolase (EC 3.1.2.14, 2.3.1.85), encoded by V3C99_017408.
- H2O + hexadecanoyl-[ACP] -> [ACP] + H+ + palmitate in the cytosol. hexadecanoyl-[acyl-carrier protein] hydrolase (EC 3.1.2.14, 2.3.1.85), encoded by V3C99_017408. PMID 7567999.
- 3 H+ + malonyl-CoA + 2 NADPH + palmitate -> CO2 + CoA + H2O + 2 NADP+ + stearate in the cytosol. Fas180 (EC 2.7.1.91), no gene assigned. PMID 22041191.
- H2O + tridecanoyl-[ACP] -> [ACP] + H+ + tridecylic acid in the cytosol. MAR02248 (EC 3.1.2.14, 2.3.1.85), encoded by V3C99_017408.
- H2O + pentadecanoyl-[ACP] -> [ACP] + H+ + pentadecylic acid in the cytosol. MAR02253 (EC 3.1.2.14, 2.3.1.85), encoded by V3C99_017408.
- H2O + heptadecanoyl-[ACP] -> [ACP] + H+ + margaric acid in the cytosol. MAR02258 (EC 3.1.2.14, 2.3.1.85), encoded by V3C99_017408.
- H+ + linolenoyl-CoA + NADH + O2 -> (6Z,9Z,12Z,15Z)-octadecatetraenoyl-CoA + 2 H2O + NAD+ in the cytosol. Fatty Acyl Coenzyme A Desaturase (N-C18:2CoA -> N-C18:3CoA) (EC 1.14.19.1), encoded by V3C99_010365.
- (6Z,9Z,12Z,15Z)-octadecatetraenoyl-CoA + 5 H+ + malonyl-CoA + 4 NADPH + O2 -> (8Z,11Z,14Z,17Z)-eicosatetraenoyl-CoA + CO2 + CoA + 3 H2O + 4 NADP+ in the cytosol. Fatty-Acyl Coenzyme A Elongation (N-C20:4CoA) (EC 2.3.1.86), encoded by V3C99_007688. PMID 11138005, 15189125.
- (8Z,11Z,14Z,17Z)-eicosatetraenoyl-CoA + H+ + NADH + O2 -> (5Z,8Z,11Z,14Z,17Z)-eicosapentaenoyl-CoA + 2 H2O + NAD+ in the cytosol. Fatty Acyl Coenzyme A Desaturase (N-C20:4CoA -> N-C20:5CoA) (EC 1.14.19.1), encoded by V3C99_010365.
- (5Z,8Z,11Z,14Z,17Z)-eicosapentaenoyl-CoA + 5 H+ + malonyl-CoA + 4 NADPH + O2 -> (7Z,10Z,13Z,16Z,19Z)-docosapentaenoyl-CoA + CO2 + CoA + 3 H2O + 4 NADP+ in the cytosol. Fatty-Acyl Coenzyme A Elongation (N-C20:5CoA) (EC 2.3.1.86), encoded by V3C99_007688. PMID 11138005, 15189125.
- H+ + linoleoyl-CoA + NADH + O2 -> gamma-linolenoyl-CoA + 2 H2O + NAD+ in the cytosol. Fatty Acyl Coenzyme A Desaturase (N-C18:2CoA -> N-C18:3CoA) (EC 1.14.99.25), encoded by V3C99_010365.
- gamma-linolenoyl-CoA + 5 H+ + malonyl-CoA + 4 NADPH + O2 -> CO2 + CoA + dihomo-gamma-linolenoyl-CoA + 3 H2O + 4 NADP+ in the cytosol. Fatty-Acyl Coenzyme A Elongation (N-C18:3CoA) (EC 2.3.1.86), encoded by V3C99_007688. PMID 11138005, 15189125.
- dihomo-gamma-linolenoyl-CoA + H+ + NADH + O2 -> arachidonyl-CoA + 2 H2O + NAD+ in the cytosol. Fatty Acyl Coenzyme A Desaturase (N-C20:3CoA -> N-C20:4CoA) (EC 1.14.19.1), encoded by V3C99_010365.
- arachidonyl-CoA + 5 H+ + malonyl-CoA + 4 NADPH + O2 -> (7Z,10Z,13Z,16Z)-docosatetraenoyl-CoA + CO2 + CoA + 3 H2O + 4 NADP+ in the cytosol. Fatty-Acyl Coenzyme A Elongation (N-C20:4CoA) (EC 2.3.1.86), encoded by V3C99_007688. PMID 11138005, 15189125.
- H+ + NADH + O2 + (7Z,10Z,13Z,16Z)-docosatetraenoyl-CoA -> (4Z,7Z,10Z,13Z,16Z)-docosapentaenoyl-CoA + 2 H2O + NAD+ in the peroxisome. Fatty Acyl Coenzyme A Desaturase (N-C22:4CoA -> N-C22:5CoA) (EC 1.14.19.1), no gene assigned.
- H+ + NADH + O2 + (7Z,10Z,13Z,16Z,19Z)-docosapentaenoyl-CoA -> (4Z,7Z,10Z,13Z,16Z,19Z)-docosahexaenoyl-CoA + 2 H2O + NAD+ in the peroxisome. Fatty Acyl Coenzyme A Desaturase (N-C22:5CoA -> N-C22:6CoA) (EC 1.14.19.1), no gene assigned.
- acetyl-CoA + 9 H+ + 3 malonyl-CoA + 6 NADPH -> 3 CO2 + 3 CoA + 3 H2O + 6 NADP+ + octanoyl-CoA in the cytosol. Fatty Acyl Coenzyme A Synthase (N-C8:0CoA), Lumped Reaction (EC 2.3.1.86), encoded by V3C99_017408. PMID 11756679, 15507492, 2669958.
- 3 H+ + malonyl-CoA + 2 NADPH + octanoyl-CoA -> CO2 + CoA + decanoyl-CoA + H2O + 2 NADP+ in the cytosol. Fatty Acyl Coenzyme A Synthase (N-C10:0CoA) (EC 2.3.1.86), no gene assigned. PMID 11756679, 15507492, 2669958.
- decanoyl-CoA + 3 H+ + malonyl-CoA + 2 NADPH -> CO2 + CoA + H2O + lauroyl-CoA + 2 NADP+ in the cytosol. Fatty-Acyl Coenzyme A Synthase (N-C12:0CoA) (EC 2.3.1.86), no gene assigned. PMID 11756679, 15507492.
- 3 H+ + lauroyl-CoA + malonyl-CoA + 2 NADPH -> CO2 + CoA + H2O + myristoyl-CoA + 2 NADP+ in the cytosol. Fatty-Acyl Coenzyme A Synthase (N-C14:0CoA) (EC 2.3.1.86), no gene assigned. PMID 11756679, 15507492, 2669958.
- 3 H+ + malonyl-CoA + myristoyl-CoA + 2 NADPH -> CO2 + CoA + H2O + 2 NADP+ + palmitoyl-CoA in the cytosol. Fatty-Acyl Coenzyme A Synthase (N-C16:0CoA) (EC 2.3.1.86), no gene assigned. PMID 11756679, 15507492, 2669958.
- H+ + NADH + O2 + palmitoyl-CoA -> 2 H2O + NAD+ + palmitoleoyl-CoA in the cytosol. Palmitoyl Coenzyme A Desaturase (N-C16:0CoA -> N-C16:1CoA) (EC 1.14.19.1), encoded by V3C99_007524. PMID 14967823.
- H+ + malonyl-CoA + palmitoleoyl-CoA -> CO2 + CoA + 3-Oxo-Cis-9-Octadecenoyl Coenzyme A in the cytosol. MAR03618 (EC 2.3.1.16), encoded by V3C99_007688. PMID 10970790.
- H+ + NADPH + 3-Oxo-Cis-9-Octadecenoyl Coenzyme A <-> NADP+ + 3(S)-Hydroxy-Cis-9-Octadecenoyl Coenzyme A in the cytosol. MAR03620 (EC 2.3.1.16), no gene assigned. PMID 10970790.
- 3(S)-Hydroxy-Cis-9-Octadecenoyl Coenzyme A <-> H2O + Trans,Cis-2,9-Octadecadienoyl Coenzyme A in the cytosol. MAR03623 (EC 4.2.1.17), no gene assigned. PMID 10970790, 11567032, 2114179.
- H+ + NADPH + Trans,Cis-2,9-Octadecadienoyl Coenzyme A <-> NADP+ + oleoyl-CoA in the cytosol. MAR03745 (EC 5.1.99.4), no gene assigned. PMID 10970790.
- H+ + NADH + O2 + oleoyl-CoA -> (6Z,9Z)-octadecadienoyl-CoA + 2 H2O + NAD+ in the cytosol. Fatty Acyl Coenzyme A Desaturase (N-C18:1CoA -> N-C18:2CoA) (EC 1.14.99.25), encoded by V3C99_010365.
- 3 H+ + malonyl-CoA + 2 NADPH + palmitoyl-CoA -> CO2 + CoA + H2O + 2 NADP+ + stearoyl-CoA in the cytosol. Fatty-Acyl Coenzyme A Synthase (N-C18:0CoA) (EC 2.3.1.86), no gene assigned. PMID 11756679, 15507492, 2669958.
- H+ + NADH + O2 + stearoyl-CoA -> 2 H2O + NAD+ + oleoyl-CoA in the cytosol. Stearoyl Coenzyme A Desaturase (N-C18:0CoA -> N-C18:1CoA) (EC 1.14.19.1), encoded by V3C99_007524. PMID 14967823.
- H+ + NADH + O2 + stearoyl-CoA -> 2 H2O + NAD+ + 11-Octadecenoyl Coenzyme A in the cytosol. Stearoyl Coenzyme A Desaturase (N-C18:0CoA -> N-C18:1CoA) (EC 1.14.19.1), encoded by V3C99_007524. PMID 14967823.
- H+ + NADH + O2 + 11-Octadecenoyl Coenzyme A -> (6Z,9Z)-octadecadienoyl-CoA + 2 H2O + NAD+ in the cytosol. Fatty Acyl Coenzyme A Desaturase (N-C18:1CoA -> N-C18:2CoA) (EC 1.14.19.1), encoded by V3C99_010365.
- H+ + NADH + O2 + stearoyl-CoA -> (2E)-octadecenoyl-CoA + 2 H2O + NAD+ in the cytosol. Stearoyl Coenzyme A Desaturase (N-C18:0CoA -> N-C18:1CoA) (EC 1.14.19.1), encoded by V3C99_007524. PMID 14967823.
- (2E)-octadecenoyl-CoA + H+ + NADH + O2 -> (6Z,9Z)-octadecadienoyl-CoA + 2 H2O + NAD+ in the cytosol. Fatty Acyl Coenzyme A Desaturase (N-C18:1CoA -> N-C18:2CoA) (EC 1.14.99.25), encoded by V3C99_010365.
- H+ + myristoyl-CoA + NADH + O2 -> 2 H2O + NAD+ + Tetradecenoyl Coenzyme A (N-C14:1) in the cytosol. Desaturation of Myristic Acid to 9-Tetradecenoic Acid (EC 1.14.19.1), encoded by V3C99_010365.
- acetyl-CoA + 20 H+ + 7 malonyl-CoA + 14 NADPH -> 7 CO2 + 8 CoA + 6 H2O + 14 NADP+ + palmitate in the cytosol. B-Ketoacyl Synthetase (Palmitate, N-C16:0) (EC 2.3.1.85), no gene assigned. PMID 11756679, 15507492, 2669958.
- H2O + stearoyl-CoA <-> CoA + H+ + stearate in the mitochondria. Palmitoyl Coenzyme A Hydrolase (EC 3.1.2.2), encoded by V3C99_017659. PMID 10092594, 10578051, 16103133, 16940157, 9153233.
- H2O + stearoyl-CoA <-> CoA + H+ + stearate in the peroxisome. Palmitoyl Coenzyme A Hydrolase (EC 3.1.2.2), encoded by V3C99_017659. PMID 10092594, 10578051, 16103133, 16940157, 9153233.
- eicosanoyl-CoA + H2O <-> CoA + H+ + eicosanoate in the mitochondria. Palmitoyl Coenzyme A Hydrolase (EC 3.1.2.2), encoded by V3C99_017659. PMID 10092594, 10578051, 16103133, 16940157, 9153233.
- eicosanoyl-CoA + H2O <-> CoA + H+ + eicosanoate in the peroxisome. Palmitoyl Coenzyme A Hydrolase (EC 3.1.2.2), encoded by V3C99_017659. PMID 10092594, 10578051, 16103133, 16940157, 9153233.
- docosanoyl-CoA + H2O <-> CoA + H+ + behenic acid in the mitochondria. Palmitoyl Coenzyme A Hydrolase (EC 3.1.2.2), encoded by V3C99_017659. PMID 10092594, 10578051, 16103133, 16940157, 9153233.
- docosanoyl-CoA + H2O <-> CoA + H+ + behenic acid in the peroxisome. Palmitoyl Coenzyme A Hydrolase (EC 3.1.2.2), encoded by V3C99_017659. PMID 10092594, 10578051, 16103133, 16940157, 9153233.
- H2O + tetracosanoyl-CoA <-> CoA + H+ + lignocerate in the mitochondria. Palmitoyl Coenzyme A Hydrolase (EC 3.1.2.2), encoded by V3C99_017659. PMID 10092594, 10578051, 16103133, 16940157, 9153233.
- H2O + tetracosanoyl-CoA <-> CoA + H+ + lignocerate in the peroxisome. Palmitoyl Coenzyme A Hydrolase (EC 3.1.2.2), encoded by V3C99_017659. PMID 10092594, 10578051, 16103133, 16940157, 9153233.
- H+ + malonyl-CoA + palmitoyl-CoA -> CO2 + CoA + 3-oxooctadecanoyl-CoA in the endoplasmic reticulum. MAR02519 (EC 2.3.1.199), encoded by V3C99_007688. PMID 10479480.
- H+ + malonyl-CoA + oleoyl-CoA -> CO2 + CoA + 3-oxo-11-cis-eicosenoyl-CoA in the endoplasmic reticulum. MAR03604, encoded by V3C99_007688. PMID 10970790.
- (11Z)-eicosenoyl-CoA + H+ + malonyl-CoA -> CO2 + CoA + 3-oxo-13cis-docosenoyl-CoA in the endoplasmic reticulum. MAR03605, encoded by V3C99_007688. PMID 10970790.
- (13Z)-docosenoyl-CoA + H+ + malonyl-CoA -> CO2 + CoA + 3-oxo-cis-15-tetracosaenoyl-CoA in the endoplasmic reticulum. MAR03606, encoded by V3C99_007688. PMID 10970790.
- H+ + malonyl-CoA + palmitoleoyl-CoA -> CO2 + CoA + 3-Oxo-Cis-9-Octadecenoyl Coenzyme A in the endoplasmic reticulum. MAR03619 (EC 2.3.1.16), encoded by V3C99_007688. PMID 10970790.

Genes: V3C99_003195, V3C99_017659, V3C99_017408, V3C99_012063, V3C99_007524, V3C99_010365, V3C99_007688, V3C99_004091